L-ascorbate degradation in Enterobacter cloacae subsp. cloacae ATCC 13047

Class: Cofactor degradation. Proteins placed by automatic annotation (unreviewed entries).

Sub-pathway: D-xylulose 5-phosphate from L-ascorbate
Step 4 of 4: L-ribulose-5-phosphate 4-epimerase (EC 5.1.3.4). Genes: ulaF (ECL_00592, A0A0H3CE78)
  L-ribulose 5-phosphate = D-xylulose 5-phosphate [RHEA:22368]
